Pathway: Ubiquinone and other terpenoid-quinone biosynthesis - Pseudomonas putida DOT-T1E
KEGG pathway ppx00130
Organism: Pseudomonas putida DOT-T1E (Prokaryotes > Bacteria > other Gammaproteobacteria > Pseudomonas)
Genes are placed on KEGG's reference pathway by orthology. The organism may not use every step.
Class: Metabolism > Metabolism of cofactors and vitamins

[Ubiquinone biosynthesis, prokaryotes, chorismate (+ polyprenyl-PP) => ubiquinol (module M00117, complete in this genome)]
(1) Chorismate <=> 4-Hydroxybenzoate. 4-Hydroxybenzoate + Pyruvate <=> Chorismate (R01302, EC 4.1.3.40). Catalysed by chorismate lyase: T1E_3997.
(2) 4-Hydroxybenzoate + all-trans-Polyprenyl diphosphate => 4-Hydroxy-3-polyprenylbenzoate. all-trans-Polyprenyl diphosphate + 4-Hydroxybenzoate <=> 4-Hydroxy-3-polyprenylbenzoate + Diphosphate (R05000, EC 2.5.1.39). Catalysed by 4-hydroxybenzoate polyprenyltransferase: ubiA (T1E_3996).
(3) 4-Hydroxy-3-polyprenylbenzoate => 2-Polyprenylphenol. 2-Polyprenylphenol + CO2 <=> 4-Hydroxy-3-polyprenylbenzoate (R04985, EC 4.1.1.98). Catalysed by 4-hydroxy-3-polyprenylbenzoate decarboxylase: T1E_4413; flavin prenyltransferase: T1E_1538.
(4) 2-Polyprenylphenol => 2-Polyprenyl-6-hydroxyphenol. 2-Polyprenylphenol + NADPH + H+ + Oxygen <=> 2-Polyprenyl-6-hydroxyphenol + NADP+ + H2O (R08768, EC 1.14.13.240). Catalysed by 2-polyprenylphenol 6-hydroxylase: visC (T1E_4430).
(5) 2-Polyprenyl-6-hydroxyphenol => 2-Polyprenyl-6-methoxyphenol. 2-Polyprenyl-6-hydroxyphenol + S-Adenosyl-L-methionine <=> 2-Polyprenyl-6-methoxyphenol + S-Adenosyl-L-homocysteine (R08769, EC 2.1.1.222). Catalysed by 2-polyprenyl-6-hydroxyphenyl methylase / 3-demethylubiquinone-9 3-methyltransferase: ubiG (T1E_3014).
(6) 2-Polyprenyl-6-methoxyphenol => 2-Methoxy-6-all-trans-polyprenyl-1,4-benzoquinol. 2-Polyprenyl-6-methoxyphenol + Oxygen <=> 2-Methoxy-6-all-trans-polyprenyl-1,4-benzoquinol + H2O (R12658, EC 1.14.13.-). Catalysed by 2-octaprenyl-6-methoxyphenol hydroxylase: ubiH (T1E_4428).
(7) 2-Methoxy-6-all-trans-polyprenyl-1,4-benzoquinol => 5-Methoxy-2-methyl-3-(all-trans-polyprenyl)benzene-1,4-diol. S-Adenosyl-L-methionine + 2-Methoxy-6-all-trans-polyprenyl-1,4-benzoquinol <=> S-Adenosyl-L-homocysteine + 5-Methoxy-2-methyl-3-(all-trans-polyprenyl)benzene-1,4-diol (R09737, EC 2.1.1.201). Catalysed by demethylmenaquinone methyltransferase / 2-methoxy-6-polyprenyl-1,4-benzoquinol methylase: ubiE (T1E_5666).
(8) 5-Methoxy-2-methyl-3-(all-trans-polyprenyl)benzene-1,4-diol => 3-Demethylubiquinol. 5-Methoxy-2-methyl-3-(all-trans-polyprenyl)benzene-1,4-diol + Reduced acceptor + Oxygen <=> 3-Demethylubiquinol + Acceptor + H2O (R12067, EC 1.14.99.60). Catalysed by 3-demethoxyubiquinol 3-hydroxylase: T1E_5228.
(9) 3-Demethylubiquinol => Ubiquinol. S-Adenosyl-L-methionine + 3-Demethylubiquinol <=> S-Adenosyl-L-homocysteine + Ubiquinol (R12657, EC 2.1.1.64). Catalysed by 2-polyprenyl-6-hydroxyphenyl methylase / 3-demethylubiquinone-9 3-methyltransferase: ubiG.

[Further reactions]
  Demethylmenaquinol => Menaquinol. Demethylmenaquinol + S-Adenosyl-L-methionine <=> Menaquinol + S-Adenosyl-L-homocysteine (R09736, EC 2.1.1.163). Catalysed by demethylmenaquinone methyltransferase / 2-methoxy-6-polyprenyl-1,4-benzoquinol methylase: ubiE.
  Phylloquinone => Phylloquinol. Phylloquinone + NADH + H+ <=> Phylloquinol + NAD+ (R03816, EC 1.6.5.2). Catalysed by NAD(P)H dehydrogenase (quinone): nqo2 (T1E_1734), nqo1 (T1E_4847), T1E_4844; NAD(P)H dehydrogenase (quinone): T1E_4995.
  Links 2-Polyprenyl-3-methyl-6-methoxy-1,4-benzoquinone and 2-Polyprenyl-3-methyl-5-hydroxy-6-methoxy-1,4-benzoquinone. 2-Polyprenyl-3-methyl-6-methoxy-1,4-benzoquinone + Reduced acceptor + Oxygen <=> 2-Polyprenyl-3-methyl-5-hydroxy-6-methoxy-1,4-benzoquinone + Acceptor + H2O (R08775, EC 1.14.13.-). Catalysed by 3-demethoxyubiquinol 3-hydroxylase: T1E_5228.
  Menaquinone => Menaquinol. Menaquinone + H+ + NADH <=> Menaquinol + NAD+ (R02964, EC 1.6.5.2). Catalysed by NAD(P)H dehydrogenase (quinone): nqo2, nqo1, T1E_4844; NAD(P)H dehydrogenase (quinone): T1E_4995.
  3-(4-Hydroxyphenyl)pyruvate => Homogentisate. 3-(4-Hydroxyphenyl)pyruvate + Oxygen <=> Homogentisate + CO2 (R02521, EC 1.13.11.27). Catalysed by 4-hydroxyphenylpyruvate dioxygenase: T1E_0122.
  4-Hydroxybenzoyl-CoA => 4-Hydroxybenzoate. 4-Hydroxybenzoyl-CoA + H2O <=> 4-Hydroxybenzoate + CoA (R01301, EC 3.1.2.23). Catalysed by 4-hydroxybenzoyl-CoA thioesterase: T1E_5727.
  2-Polyprenyl-6-methoxyphenol + Oxygen <=> 2-Polyprenyl-6-methoxy-1,4-benzoquinone + H2O (R08773, EC 1.14.13.-). Catalysed by 2-octaprenyl-6-methoxyphenol hydroxylase: ubiH.
  2-Polyprenyl-6-methoxy-1,4-benzoquinone + S-Adenosyl-L-methionine <=> 2-Polyprenyl-3-methyl-6-methoxy-1,4-benzoquinone + S-Adenosyl-L-homocysteine (R08774). Catalysed by demethylmenaquinone methyltransferase / 2-methoxy-6-polyprenyl-1,4-benzoquinol methylase: ubiE.

[Modules complete in this genome]
  Ubiquinone biosynthesis, prokaryotes, chorismate (+ polyprenyl-PP) => ubiquinol (M00117)
